TRNA-queuosine biosynthesis in Oxalicibacterium faecigallinarum

Class: tRNA modification. Proteins placed by automatic annotation (unreviewed entries).

Member: preQ1 synthase (EC 1.7.1.13). Genes: queF (GCM10008066_22070, A0A8J3AYW9)
  7-aminomethyl-7-carbaguanine + 2 NADP(+) = 7-cyano-7-carbaguanine + 2 NADPH + 3 H(+) [RHEA:13409]
Member: tRNA-guanosine(34) preQ1 transglycosylase (EC 2.4.2.29). Genes: tgt (GCM10008066_28150, A0A8J3ATD1)
  7-aminomethyl-7-carbaguanine + guanosine(34) in tRNA = 7-aminomethyl-7-carbaguanosine(34) in tRNA + guanine [RHEA:24104]
Member: S-adenosylmethionine:tRNA ribosyltransferase-isomerase (EC 2.4.99.17). Genes: queA (GCM10008066_28140, A0A8J3AVV9)
  7-aminomethyl-7-carbaguanosine(34) in tRNA + S-adenosyl-L-methionine = epoxyqueuosine(34) in tRNA + adenine + L-methionine + 2 H(+) [RHEA:32155]
Member: epoxyqueuosine reductase (EC 1.17.99.6). Genes: queH (GCM10008066_18740, A0A8J3ASQ0)
  epoxyqueuosine(34) in tRNA + AH2 = queuosine(34) in tRNA + A + H2O [RHEA:32159]
